Exchange and demand reactions in Chlorobium phaeovibrioides DSM 265
Subsystem of EMBL GEMs Chlorobium phaeovibrioides DSM 265, a genome-scale metabolic model of Chlorobium phaeovibrioides DSM 265. It holds 98 reactions.

Boundary reactions, extracellular space, both ways: (S)-Propane-1,2-diol; H2O; H+; 2-Phosphoglycolate; L-Leucine; 3-Methylbutanoic acid; Chloride; 4-Aminobutanoate; Acetaldehyde; Acetate; N-Acetyl-D-mannosamine; Phosphate; Ammonium; D-Alanyl-D-alanine; L-Asparagine; D-Alanine; Cys-Gly; N-Acetyl-D-glucosamine(anhydrous)N-Acetylmuramic acid; Fe3+; Arsenite; Arsenate; Potassium; L-Proline; Methanol; Butyrate (n-C4:0); Benzoate; Calcium; Citrate; Magnesium; Mn2+; Co2+; Zinc; Formate; Oxalate; CO2; Cu2+; O2; L-Glutamate; Decanoate (n-C10:0); Dihydroxyacetone; Phosphoethanolamine KDO(2)-lipid (A); Tetradecanoate (n-C14:0); Ethanolamine; Ethanol; H2; Fe2+; D-Fructose; Sn-Glycero-3-phosphoethanolamine; Glycerophosphoglycerol; Galactitol; D-Glucuronate; Glycolate; Glycerol; 4-Amino-4-deoxy-L-arabinose modified core oligosaccharide lipid A (G. metallireducens, variant 2); Guanine; Hydrogen sulfide; Protoheme; 4-Hydroxyphenylacetate; Hypoxanthine; L-Isoleucine; Indole; Myo-Inositol; KDO(2)-lipid IV(A); D-Mannose 6-phosphate; Two linked disacharide pentapeptide murein units (uncrosslinked, middle of chain); Two disacharide linked murein units, pentapeptide crosslinked tetrapeptide (A2pm->D-ala) (middle of chain); Three disacharide linked murein units (pentapeptide crosslinked tetrapeptide (A2pm->D-ala) tetrapeptide corsslinked tetrapeptide (A2pm->D-ala)) (middle of chain); Two disacharide linked murein units, tetrapeptide corsslinked tetrapeptide (A2pm->D-ala) (middle of chain); Three disacharide linked murein units (tetrapeptide crosslinked tetrapeptide (A2pm->D-ala) & tetrapeptide corsslinked tetrapeptide (A2pm->D-ala)) (middle of chain); Two linked disacharide pentapeptide and tetrapeptide murein units (uncrosslinked, middle of chain); Two linked disacharide tetrapeptide murein units (uncrosslinked, middle of chain); Two linked disacharide tetrapeptide and tripeptide murein units (uncrosslinked, middle of chain); Two linked disacharide pentapeptide and tripeptide murein units (uncrosslinked, middle of chain); Molybdate; Nitrite; Nitrate; Nitric oxide; Undecaprenyl diphosphate galactose-rhamnose-mannose-abequose-acetyl; Octanoate (n-C8:0); (R)-Pantothenate; Propionate (n-C3:0); O-Phospho-L-serine; Pyruvate; Sulfate; L-Valine; Spermidine; D-Ribose; Salmochelin-S4-Fe-III; Salmochelin-S4; Sulfur; Toluene; Trehalose.

Boundary reactions, cytosol, leaves the system: P-Cresol; 4-Hydroxy-benzyl alcohol; 5'-deoxyribose; Lipoate (protein bound); Molybdate; Siroheme.